phytosterol biosynthesis (plants) in Chlorella ohadii
Subsystem of Chlorella Ohadii GEM (fayazsoleymani/c_ohadii_GEM), a genome-scale metabolic model of Chlorella ohadii. It holds 10 reactions and 6 genes.

- cycloeucalenol → obtusifoliol in the endoplasmicReticulum. cycloeucalenol isomerase;cycloeucalenol cycloisomerase (EC 5.5.1.9), encoded by KAI7838226.1. KEGG R03775.
- 4alpha-carboxy-4beta,14alpha-dimethyl-9beta,19-cyclo-5alpha-ergost-24(241)-en-3beta-ol + NAD+ → cycloeucalenone + NADH + CO2 in the endoplasmicReticulum. 4alpha-carboxy-4beta,14alpha-dimethyl-9beta,19-cyclo-5alpha-ergost-24(241)-en-3beta-ol 3-dehydrogenase;3beta-hydroxysteroid dehydrogenase / C4-decarboxylase;3beta-hydroxysteroid dehydrogenase/C4-decarboxylase (EC 1.1.1.418), encoded by KAI7837736.1.
- 4alpha-carboxy-ergosta-7,24(241)-dien-3beta-ol + NAD+ → episterone + NADH + CO2 in the endoplasmicReticulum. 3beta-hydroxysteroid dehydrogenase/C4-decarboxylase;4alpha-carboxy-ergosta-7,24(241)-dien-3beta-ol 3-dehydrogenase;4alpha-carboxy-ergosta-7,24(241)-dien-3beta-ol hydroxysteroid dehydrogenase / C4-decarboxylase (EC 1.1.1.418), encoded by KAI7837736.1.
- 4alpha-carboxy-stigmasta-7,24(241)-dien-3beta-ol + NAD+ → avenastenone + NADH + CO2 in the endoplasmicReticulum. 4alpha-carboxy-stigmasta-7,24(241)-dien-3beta-ol dehydrogenase/C4-decarboxylase;4alpha-carboxy-stigmasta-7,24(241)-dien-3beta-ol 3-dehydrogenase (EC 1.1.1.418), encoded by KAI7837736.1.
- episterol + 2 FERROCYTOCHROME-B5 + 2 H+ + oxygen → ergosta-5,7,24(28)-trien-3beta-ol + 2 FERRICYTOCHROME-B5 + 2 H2O in the endoplasmicReticulum. episterol C-5 desaturase;C-5 sterol desaturase;epi-sterol-desaturase (EC 1.14.19.20), encoded by KAI7844913.1. KEGG R07505.
- sitosterol + oxygen + Red-NADPH-Hemoprotein-Reductases → 2 H2O + Ox-NADPH-Hemoprotein-Reductases + stigmasterol in the endoplasmicReticulum. sitosterol desaturase;C-22 sterol desaturase (EC 1.14.19.41), encoded by KAI7842408.1. KEGG R07489.
- 24-methylidenelophenol + S-adenosyl-L-methionine → 24-ethylidenelophenol + H+ + S-adenosyl-L-homocysteine in the endoplasmicReticulum. 24-methylenesterol C-methyltransferase;sterol methyltransferase;24-methylenelophenol-C24-methyltransferase;sterol 24C methyltransferase (EC 2.1.1.143), encoded by KAI7841432.1. KEGG R05776.
- cycloartenol + S-adenosyl-L-methionine → 24-methylenecycloartanol + H+ + S-adenosyl-L-homocysteine in the endoplasmicReticulum. sterol methyltransferase (EC 2.1.1.41), encoded by KAI7841432.1. KEGG R07481.
- 4alpha-methyl-5alpha-ergosta-8,14,24(28)-trien-3beta-ol + H+ + NADPH → 4alpha-methyl-5alpha-ergosta-8,24-dien-3beta-ol + NADP+ in the endoplasmicReticulum. 4alpha-methyl-5alpha-ergosta-8,14,24(28)-trien-3beta-ol reductase;4alpha-methyl-5alpha-ergosta-8,14,24(28)-dien-3beta-ol Delta14-sterol reductase (EC 1.3.1.70), encoded by KAI7845137.1. KEGG R07483.
- avenasterol + 2 FERROCYTOCHROME-B5 + 2 H+ + oxygen → 5-dehydroavenasterol + 2 FERRICYTOCHROME-B5 + 2 H2O in the endoplasmicReticulum. avenasterol-desaturase (EC 1.14.19.20), encoded by KAI7844913.1. KEGG R07486.

Genes: KAI7838226.1, KAI7837736.1, KAI7844913.1, KAI7842408.1, KAI7841432.1, KAI7845137.1